# Multi-process regulation > phosphatidylinositol and inositol phosphate system > degradation > phosphatidylinositol phospholipase C (PI-PLC)

Organism: Brassica napus
Source: MapMan bin assignment (PLAZA 5.0)

Genes assigned to this bin (31):
- A02p07590
- A02p07620
- A03p12080
- A03p22560
- A04p08550
- A04p30030
- A05p06350
- A05p09000
- A05p40220
- A06p19820
- A06p49010
- A09p09720
- A09p10730
- A09p48890
- A10p15560
- A10p15570
- A10p15590
- C02p13170
- C02p13200
- C03p14180
- C03p26700
- C04p07310
- C04p11120
- C04p42300
- C04p67810
- C05p59300
- C07p63700
- C08p31250
- C09p50750
- C09p50780
- C09p50790

Identifier: 27.5.2.8
Parent bin: Multi-process regulation > phosphatidylinositol and inositol phosphate system > degradation
